Selenocysteinyl-tRNA(Sec) biosynthesis in Penicillium expansum

Class: Aminoacyl-tRNA biosynthesis. Proteins placed by automatic annotation (unreviewed entries).

Other members. Genes: PEX2_009820 (A0A0A2ISG5), PEX2_059660 (A0A0A2KAK0)
